Purine metabolism - Taylorella equigenitalis 14/56
KEGG pathway teg00230
Organism: Taylorella equigenitalis 14/56 (Prokaryotes > Bacteria > Betaproteobacteria > Taylorella)
Genes are placed on KEGG's reference pathway by orthology. The organism may not use every step.
Class: Metabolism > Nucleotide metabolism

## De novo purine biosynthesis, PRPP + glutamine => IMP (module M00048, complete in this genome)
Step 1: 5-Phospho-alpha-D-ribose 1-diphosphate + L-Glutamine => 5-Phosphoribosylamine. 5-Phosphoribosylamine + Diphosphate + L-Glutamate <=> L-Glutamine + 5-Phospho-alpha-D-ribose 1-diphosphate + H2O (R01072, EC 2.4.2.14). Catalysed by amidophosphoribosyltransferase: purF (KUK_0626).
Step 2: 5-Phosphoribosylamine => 5'-Phosphoribosylglycinamide. ATP + 5-Phosphoribosylamine + Glycine <=> ADP + Orthophosphate + 5'-Phosphoribosylglycinamide (R04144, EC 6.3.4.13). Catalysed by phosphoribosylamine---glycine ligase: purD (KUK_0021).
Step 3: 5'-Phosphoribosylglycinamide => 5'-Phosphoribosyl-N-formylglycinamide. 10-Formyltetrahydrofolate + 5'-Phosphoribosylglycinamide <=> Tetrahydrofolate + 5'-Phosphoribosyl-N-formylglycinamide (R04325, EC 2.1.2.2). Catalysed by phosphoribosylglycinamide formyltransferase 1: purN (KUK_1509).
Step 4: 5'-Phosphoribosyl-N-formylglycinamide => 2-(Formamido)-N1-(5'-phosphoribosyl)acetamidine. ATP + 5'-Phosphoribosyl-N-formylglycinamide + L-Glutamine + H2O <=> ADP + Orthophosphate + 2-(Formamido)-N1-(5'-phosphoribosyl)acetamidine + L-Glutamate (R04463, EC 6.3.5.3). Catalysed by phosphoribosylformylglycinamidine synthase: KUK_0543.
Step 5: 2-(Formamido)-N1-(5'-phosphoribosyl)acetamidine => Aminoimidazole ribotide. ATP + 2-(Formamido)-N1-(5'-phosphoribosyl)acetamidine <=> ADP + Orthophosphate + Aminoimidazole ribotide (R04208, EC 6.3.3.1). Catalysed by phosphoribosylformylglycinamidine cyclo-ligase: purM (KUK_1354).
Step 6: Aminoimidazole ribotide => 5-Carboxyamino-1-(5-phospho-D-ribosyl)imidazole. ATP + Aminoimidazole ribotide + HCO3- <=> ADP + Orthophosphate + 5-Carboxyamino-1-(5-phospho-D-ribosyl)imidazole (R07404, EC 6.3.4.18). Catalysed by 5-(carboxyamino)imidazole ribonucleotide synthase: purK (KUK_0337).
Step 7: 5-Carboxyamino-1-(5-phospho-D-ribosyl)imidazole <=> 1-(5-Phospho-D-ribosyl)-5-amino-4-imidazolecarboxylate (R07405, EC 5.4.99.18). Catalysed by 5-(carboxyamino)imidazole ribonucleotide mutase: purE (KUK_0336).
Step 8: 1-(5-Phospho-D-ribosyl)-5-amino-4-imidazolecarboxylate <=> 1-(5'-Phosphoribosyl)-5-amino-4-(N-succinocarboxamide)-imidazole. ATP + 1-(5-Phospho-D-ribosyl)-5-amino-4-imidazolecarboxylate + L-Aspartate <=> ADP + Orthophosphate + 1-(5'-Phosphoribosyl)-5-amino-4-(N-succinocarboxamide)-imidazole (R04591, EC 6.3.2.6). Catalysed by phosphoribosylaminoimidazole-succinocarboxamide synthase: purC (KUK_0335).
Step 9: 1-(5'-Phosphoribosyl)-5-amino-4-(N-succinocarboxamide)-imidazole <=> 1-(5'-Phosphoribosyl)-5-amino-4-imidazolecarboxamide. 1-(5'-Phosphoribosyl)-5-amino-4-(N-succinocarboxamide)-imidazole <=> Fumarate + 1-(5'-Phosphoribosyl)-5-amino-4-imidazolecarboxamide (R04559, EC 4.3.2.2). Catalysed by adenylosuccinate lyase: purB (KUK_0014).
Step 10: 1-(5'-Phosphoribosyl)-5-amino-4-imidazolecarboxamide => 1-(5'-Phosphoribosyl)-5-formamido-4-imidazolecarboxamide. 10-Formyltetrahydrofolate + 1-(5'-Phosphoribosyl)-5-amino-4-imidazolecarboxamide <=> Tetrahydrofolate + 1-(5'-Phosphoribosyl)-5-formamido-4-imidazolecarboxamide (R04560, EC 2.1.2.3). Catalysed by phosphoribosylaminoimidazolecarboxamide formyltransferase / IMP cyclohydrolase: purH (KUK_1335).
Step 11: 1-(5'-Phosphoribosyl)-5-formamido-4-imidazolecarboxamide <=> IMP. IMP + H2O <=> 1-(5'-Phosphoribosyl)-5-formamido-4-imidazolecarboxamide (R01127, EC 3.5.4.10). Catalysed by phosphoribosylaminoimidazolecarboxamide formyltransferase / IMP cyclohydrolase: purH.

## Guanine ribonucleotide biosynthesis, IMP => GDP,GTP (module M00050, complete in this genome)
Step 1: IMP => Xanthosine 5'-phosphate. IMP + NAD+ + H2O <=> Xanthosine 5'-phosphate + NADH + H+ (R01130, EC 1.1.1.205). Catalysed by IMP dehydrogenase: guaB (KUK_0544).
Step 2: Xanthosine 5'-phosphate => GMP. ATP + Xanthosine 5'-phosphate + Ammonia <=> AMP + Diphosphate + GMP (R01230, EC 6.3.5.2). Catalysed by GMP synthase (glutamine-hydrolysing): guaA (KUK_0546). Alternatively: ATP + Xanthosine 5'-phosphate + L-Glutamine + H2O <=> AMP + Diphosphate + GMP + L-Glutamate (R01231, EC 6.3.5.2). Catalysed by GMP synthase (glutamine-hydrolysing): guaA.
Step 3: GMP <=> GDP. ATP + GMP <=> ADP + GDP (R00332, EC 2.7.4.8). Catalysed by guanylate kinase: gmk (KUK_1009).
Step 4: GDP <=> GTP. ATP + GDP <=> ADP + GTP (R00330, EC 2.7.4.6). Catalysed by nucleoside-diphosphate kinase: ndk (KUK_1254).

## Adenine ribonucleotide biosynthesis, IMP => ADP,ATP (module M00049, complete in this genome)
Step 1: IMP => N6-(1,2-Dicarboxyethyl)-AMP. GTP + IMP + L-Aspartate <=> GDP + Orthophosphate + N6-(1,2-Dicarboxyethyl)-AMP (R01135, EC 6.3.4.4). Catalysed by adenylosuccinate synthase: purA (KUK_0379).
Step 2: N6-(1,2-Dicarboxyethyl)-AMP => AMP. N6-(1,2-Dicarboxyethyl)-AMP <=> Fumarate + AMP (R01083, EC 4.3.2.2). Catalysed by adenylosuccinate lyase: purB.
Step 3: AMP <=> ADP. ATP + AMP <=> 2 ADP (R00127, EC 2.7.4.3). Catalysed by adenylate kinase: adk (KUK_0602).
Step 4: ADP <=> ATP. ATP + NDP <=> ADP + Nucleoside triphosphate (R00331, EC 2.7.4.6). Catalysed by nucleoside-diphosphate kinase: ndk.

## Deoxyribonucleotide biosynthesis, ADP/GDP/CDP/UDP => dATP/dGTP/dCTP/dUTP (module M00053, complete in this genome)
Step 1: ADP => dADP. dADP + Thioredoxin disulfide + H2O <=> Thioredoxin + ADP (R02017, EC 1.17.4.1). Catalysed by ribonucleoside-diphosphate reductase alpha chain: nrdA (KUK_0411); ribonucleoside-diphosphate reductase beta chain: nrdB (KUK_0412).
Step 2: dADP <=> dATP. ATP + dADP <=> ADP + dATP (R01137, EC 2.7.4.6). Catalysed by nucleoside-diphosphate kinase: ndk.
Step 3: New starting compound: GDP => dGDP. dGDP + Thioredoxin disulfide + H2O <=> GDP + Thioredoxin (R02019, EC 1.17.4.1). Catalysed by ribonucleoside-diphosphate reductase alpha chain: nrdA; ribonucleoside-diphosphate reductase beta chain: nrdB.
Step 4: dGDP <=> dGTP. ATP + dGDP <=> ADP + dGTP (R01857, EC 2.7.4.6). Catalysed by nucleoside-diphosphate kinase: ndk.
Step 5: New starting compound: CDP => dCDP. dCDP + Thioredoxin disulfide + H2O <=> Thioredoxin + CDP (R02024, EC 1.17.4.1). Catalysed by ribonucleoside-diphosphate reductase alpha chain: nrdA; ribonucleoside-diphosphate reductase beta chain: nrdB.
Step 6: dCDP => dCTP. ATP + dCDP <=> ADP + dCTP (R02326, EC 2.7.4.6). Catalysed by nucleoside-diphosphate kinase: ndk.
Step 7: New starting compound: UDP => dUDP. dUDP + Thioredoxin disulfide + H2O <=> Thioredoxin + UDP (R02018, EC 1.17.4.1). Catalysed by ribonucleoside-diphosphate reductase alpha chain: nrdA; ribonucleoside-diphosphate reductase beta chain: nrdB.
Step 8: dUDP => dUTP. ATP + dUDP <=> ADP + dUTP (R02331, EC 2.7.4.6). Catalysed by nucleoside-diphosphate kinase: ndk.

## Further reactions
* IMP => Inosine. IMP + H2O <=> Inosine + Orthophosphate (R01126, EC 3.1.3.5). Catalysed by 5'/3'-nucleotidase: surE (KUK_1272).
* AMP => Adenosine. AMP + H2O <=> Adenosine + Orthophosphate (R00183, EC 3.1.3.5). Catalysed by 5'/3'-nucleotidase: surE.
* GMP => Guanosine. GMP + H2O <=> Guanosine + Orthophosphate (R01227, EC 3.1.3.5). Catalysed by 5'/3'-nucleotidase: surE.
* D-Ribose 5-phosphate => 5-Phospho-alpha-D-ribose 1-diphosphate. ATP + D-Ribose 5-phosphate <=> AMP + 5-Phospho-alpha-D-ribose 1-diphosphate (R01049, EC 2.7.6.1). Catalysed by ribose-phosphate pyrophosphokinase: prs (KUK_0928).
* 1-(5'-Phosphoribosyl)-5-amino-4-imidazolecarboxamide <=> 5-Amino-4-imidazolecarboxyamide. 1-(5'-Phosphoribosyl)-5-amino-4-imidazolecarboxamide + Diphosphate <=> 5-Amino-4-imidazolecarboxyamide + 5-Phospho-alpha-D-ribose 1-diphosphate (R04378, EC 2.4.2.7). Catalysed by adenine phosphoribosyltransferase: apt (KUK_1220).
* dAMP <=> dADP. ATP + dAMP <=> ADP + dADP (R01547, EC 2.7.4.3). Catalysed by adenylate kinase: adk.
* dAMP <=> Deoxyadenosine. dAMP + H2O <=> Deoxyadenosine + Orthophosphate (R02088, EC 3.1.3.5). Catalysed by 5'/3'-nucleotidase: surE.
* AMP <=> Adenine. AMP + Diphosphate <=> Adenine + 5-Phospho-alpha-D-ribose 1-diphosphate (R00190, EC 2.4.2.7). Catalysed by adenine phosphoribosyltransferase: apt.
* Adenosine <=> AMP. ATP + Adenosine <=> ADP + AMP (R00185, EC 2.7.1.20). Catalysed by adenosine kinase: adoK (KUK_0279).
* Xanthosine 5'-phosphate => Xanthosine. Xanthosine 5'-phosphate + H2O <=> Xanthosine + Orthophosphate (R02719, EC 3.1.3.5). Catalysed by 5'/3'-nucleotidase: surE.
* P1,P4-Bis(5'-adenosyl)tetraphosphate => ADP. P1,P4-Bis(5'-adenosyl)tetraphosphate + H2O <=> 2 ADP (R00125, EC 3.6.1.41). Catalysed by bis(5'-nucleosyl)-tetraphosphatase (symmetrical): apaH (KUK_0271).
* dGTP => dGMP. dGTP + H2O <=> dGMP + Diphosphate (R01855, EC 3.6.1.-). Catalysed by XTP/dITP diphosphohydrolase: KUK_0238.
* dGMP <=> Deoxyguanosine. dGMP + H2O <=> Deoxyguanosine + Orthophosphate (R01968, EC 3.1.3.5). Catalysed by 5'/3'-nucleotidase: surE.
* dGMP <=> dGDP. ATP + dGMP <=> ADP + dGDP (R02090, EC 2.7.4.8). Catalysed by guanylate kinase: gmk.
* N6-Succino-2-amino-2'-deoxyadenylate => dZMP. N6-Succino-2-amino-2'-deoxyadenylate <=> dZMP + Fumarate (R12851, EC 4.3.2.2). Catalysed by adenylosuccinate lyase: purB.
* dZMP => dZDP. dZMP + ATP <=> dZDP + ADP (R12852, EC 2.7.4.8). Catalysed by guanylate kinase: gmk.
* dZDP => dZTP. dZDP + ATP <=> dZTP + ADP (R12853, EC 2.7.4.6). Catalysed by nucleoside-diphosphate kinase: ndk.
* dGTP => Deoxyguanosine. dGTP + H2O <=> Deoxyguanosine + Triphosphate (R01856, EC 3.1.5.1). Catalysed by dGTPase: KUK_0797.
* GTP => Guanosine 3'-diphosphate 5'-triphosphate. ATP + GTP <=> AMP + Guanosine 3'-diphosphate 5'-triphosphate (R00429, EC 2.7.6.5). Catalysed by GTP pyrophosphokinase: relA (KUK_0067); GTP diphosphokinase / guanosine-3',5'-bis(diphosphate) 3'-diphosphatase: spoT (KUK_1011).
* Guanosine 3'-diphosphate 5'-triphosphate <=> Guanosine 3',5'-bis(diphosphate). Guanosine 3'-diphosphate 5'-triphosphate + H2O <=> Guanosine 3',5'-bis(diphosphate) + Orthophosphate (R03409, EC 3.6.1.11, 3.6.1.40). Catalysed by exopolyphosphatase / guanosine-5'-triphosphate,3'-diphosphate pyrophosphatase: ppx (KUK_1384).
* Guanosine 3',5'-bis(diphosphate) <=> GDP. Guanosine 3',5'-bis(diphosphate) + H2O <=> GDP + Diphosphate (R00336, EC 3.1.7.2). Catalysed by GTP diphosphokinase / guanosine-3',5'-bis(diphosphate) 3'-diphosphatase: spoT; guanosine-3',5'-bis(diphosphate) 3'-pyrophosphohydrolase: KUK_0196.
* IDP <=> ITP. ATP + IDP <=> ADP + ITP (R00722, EC 2.7.4.6). Catalysed by nucleoside-diphosphate kinase: ndk.
* ITP => IMP. ITP + H2O <=> IMP + Diphosphate (R00720, EC 3.6.1.66). Catalysed by XTP/dITP diphosphohydrolase: KUK_0238.
* alpha-D-Ribose 1-phosphate <=> D-Ribose 5-phosphate (R01057, EC 5.4.2.2). Catalysed by phosphomannomutase / phosphoglucomutase: KUK_0934.
* XTP => Xanthosine 5'-phosphate. XTP + H2O <=> Xanthosine 5'-phosphate + Diphosphate (R02720, EC 3.6.1.66). Catalysed by XTP/dITP diphosphohydrolase: KUK_0238.
* dIDP <=> dITP. ATP + dIDP <=> ADP + dITP (R03530, EC 2.7.4.6). Catalysed by nucleoside-diphosphate kinase: ndk.
* dITP => 2'-Deoxyinosine 5'-phosphate. dITP + H2O <=> 2'-Deoxyinosine 5'-phosphate + Diphosphate (R03531, EC 3.6.1.66). Catalysed by XTP/dITP diphosphohydrolase: KUK_0238.
* 3'-AMP => Adenosine. 3'-AMP + H2O <=> Adenosine + Orthophosphate (R01562, EC 3.1.3.6). Catalysed by 5'/3'-nucleotidase: surE.
* Guanosine 3'-phosphate => Guanosine. Guanosine 3'-phosphate + H2O <=> Guanosine + Orthophosphate (R02148, EC 3.1.3.6). Catalysed by 5'/3'-nucleotidase: surE.

## Modules complete in this genome
* De novo purine biosynthesis, PRPP + glutamine => IMP (M00048)
* Adenine ribonucleotide biosynthesis, IMP => ADP,ATP (M00049)
* Guanine ribonucleotide biosynthesis, IMP => GDP,GTP (M00050)
* Deoxyribonucleotide biosynthesis, ADP/GDP/CDP/UDP => dATP/dGTP/dCTP/dUTP (M00053)
* PRPP biosynthesis, ribose-5P => PRPP (M00005)
